# Sulfur relay system - Thermofilum adornatum 1505
KEGG pathway tcb04122
Organism: Thermofilum adornatum 1505 (Prokaryotes > Archaea > Thermoproteota > Thermofilum)
The steps and any description are KEGG's general ones. This genome's genes are matched to them by orthology.
Class: Genetic Information Processing > Folding, sorting and degradation

Ubiquitin and ubiquitin-like proteins (Ubls) are signalling messengers that control many cellular functions, such as cell proliferation, apoptosis, and DNA repair. It is suggested that Ub-protein modification evolved from prokaryotic sulfurtransfer systems. Molybdenum cofactor (Moco) and thiamin are sulfur-containing cofactors whose biosynthesis includes a key sulfur transfer step that uses unique sulfur carrier proteins, MoaD and ThiS. Ubiquitin, MoaD, and ThiS are all structurally related proteins whose C-termini are activated through adenylation by homologous E1-like enzymes. s2T biosynthesis may share similar chemistry with Moco and thiamin synthesis. In Saccharomyces cerevisiae, Urm1 and Uba4 function as part of a ubl protein conjugation system, though they have sequence homology to bacterial sulfur-transfer enzymes and the ability to function in sulfur transfer.

[Interactions and regulation (reference wiring, genes placed by orthology)]
* Key: -> activation, -| inhibition, => induced expression, =| repressed expression, --- binding, -+- dissociation, ..> indirect effect, -/- lost interaction, ... state change.
* TCARB_1584 [moaD]/TCARB_1445 [moaD] --- TCARB_1218 [moeB]
* TCARB_1584 [moaD]/TCARB_1445 [moaD] -> TCARB_1583 [MOCS2B]

[Genes]
* TCARB_1198: tRNA 5-methylaminomethyl-2-thiouridine synthase TusA [K04085; EC 2.8.1.-]
* TCARB_1583: Molybdenum cofactor biosynthesis protein MoaD / Molybdenum cofactor biosynthesis protein MoaE [K03635; EC 2.8.1.12]
* TCARB_1584: hypothetical protein [K03636]
* TCARB_1445: Molybdenum cofactor biosynthesis protein MoaD [K03636]
* TCARB_1218: Sulfur carrier protein adenylyltransferase ThiF [K21029; EC 2.7.7.80]
* TCARB_1582: Molybdenum cofactor biosynthesis protein MoaC [K03637; EC 4.6.1.17]
* TCARB_1581: Molybdenum cofactor biosynthesis protein MoaB [K03638; EC 2.7.7.75]
* TCARB_1590: thiamine biosynthesis protein ThiI [K03151; EC 2.8.1.4]
* TCARB_0299: hypothetical protein [K03154]
* TCARB_1363: hypothetical protein [K03154]
* TCARB_0866: Mov34/MPN/PAD-1 [K21140; EC 3.13.1.6]

[Compounds on the reference map, across all species]
S-Adenosyl-L-methionine; L-Alanine; GTP; L-Cysteine; Thiamine; tRNA uridine; O-Acetyl-L-serine; Molybdopterin; tRNA containing 2-thiouridine; Molybdoenzyme molybdenum cofactor; Precursor Z

[Related pathways]
* Cysteine and methionine metabolism; Thiamine metabolism; Folate biosynthesis
